Glycerophospholipid metabolism in Skermanella aerolata KACC 11604 5416T 32
Subsystem of EMBL GEMs Skermanella aerolata KACC 11604 5416T 32, a genome-scale metabolic model of Skermanella aerolata KACC 11604 5416T 32. It holds 128 reactions and 20 genes.
The model file names no subsystems; reactions are grouped by the subsystem or pathway that their identifiers have in BiGG, VMH, KEGG or MetaCyc, so a group may be only a fragment of its pathway.

- Dodecanoyl-ACP (n-C12:0ACP) + H+ + Phosphate → Acyl carrier protein + Dodecanoly-phosphate (n-C12:0) in the cytosol. Acyl-(acyl carrier protein):phosphate acyltransferase (C12:0), encoded by WP_044431708.1 or (WP_044425744.1 and WP_044431708.1).
- Dodecanoly-phosphate (n-C12:0) + Glycerol 3-phosphate → 1-dodecanoyl-sn-glycerol 3-phosphate + H+ + Phosphate in the cytosol. Acyl-phosphate:glycerol-3-phosphate acyltransferase (C12:0), encoded by WP_044433274.1.
- 1-dodecanoyl-sn-glycerol 3-phosphate + Dodecanoyl-ACP (n-C12:0ACP) → Acyl carrier protein + 1,2-didodecanoyl-sn-glycerol 3-phosphate in the cytosol. 1-tetradecanoyl-sn-glycerol 3-phosphate O-acyltransferase (n-C12:0) (EC 2.3.1.51), encoded by WP_044434234.1.
- CTP + H+ + 1,2-didodecanoyl-sn-glycerol 3-phosphate → CDP-1,2-didodecanoylglycerol + Diphosphate in the cytosol. CDP-diacylglycerol synthetase (n-C12:0) (EC 2.7.7.41), encoded by WP_052830829.1.
- CDP-1,2-didodecanoylglycerol + Glycerol 3-phosphate → CMP + H+ + Phosphatidylglycerophosphate (didodecanoyl, n-C12:0) in the cytosol. Phosphatidylglycerol synthase (n-C12:0) (EC 2.7.8.5), encoded by WP_044425749.1 or WP_044433661.1.
- H2O + Phosphatidylglycerophosphate (didodecanoyl, n-C12:0) → Phosphatidylglycerol (didodecanoyl, n-C12:0) + Phosphate in the cytosol. Phosphatidylglycerol phosphate phosphatase (n-C14:0) (EC 3.1.3.27), no gene assigned.
- H2O + 1,2-didodecanoyl-sn-glycerol 3-phosphate → 1,2-Diacyl-sn-glycerol (didodecanoyl, n-C12:0) + Phosphate in the cytosol. Phosphatidate phosphatase (n-C12:0), no gene assigned.
- 1,2-Diacyl-sn-glycerol (didodecanoyl, n-C12:0) + ATP → ADP + H+ + 1,2-didodecanoyl-sn-glycerol 3-phosphate in the cytosol. Diacylglycerol kinase (n-C12:0), encoded by WP_044432439.1.
- Dodecanoly-phosphate (n-C12:0) + H2O → Dodecanoate (n-C12:0) + 2 H+ + Phosphate in the cytosol. Acylphosphatase (C12:0), encoded by WP_044433202.1.
- 2-Acyl-sn-glycero-3-phosphoethanolamine (n-C12:0) + ATP + Dodecanoate (n-C12:0) → AMP + Phosphatidylethanolamine (didodecanoyl, n-C12:0) + Diphosphate in the cytosol. 2-acyl-glycerophospho-ethanolamine acyltransferase (n-C12:0), no gene assigned.
- H+ + Myristoyl-ACP (n-C14:0ACP) + Phosphate → Acyl carrier protein + Tetradecanoyl-phosphate (n-C14:0) in the cytosol. Acyl-(acyl carrier protein):phosphate acyltransferase (C14:0), encoded by WP_044431708.1 or (WP_044425744.1 and WP_044431708.1).
- Glycerol 3-phosphate + Tetradecanoyl-phosphate (n-C14:0) → 1-tetradecanoyl-sn-glycerol 3-phosphate + H+ + Phosphate in the cytosol. Acyl-phosphate:glycerol-3-phosphate acyltransferase (C14:0), encoded by WP_044433274.1.
- 1-tetradecanoyl-sn-glycerol 3-phosphate + Myristoyl-ACP (n-C14:0ACP) → Acyl carrier protein + 1,2-ditetradecanoyl-sn-glycerol 3-phosphate in the cytosol. 1-tetradecanoyl-sn-glycerol 3-phosphate O-acyltransferase (n-C14:0) (EC 2.3.1.51), encoded by WP_044434234.1.
- CTP + H+ + 1,2-ditetradecanoyl-sn-glycerol 3-phosphate → CDP-1,2-ditetradecanoylglycerol + Diphosphate in the cytosol. CDP-diacylglycerol synthetase (n-C14:0) (EC 2.7.7.41), encoded by WP_052830829.1.
- CDP-1,2-ditetradecanoylglycerol + Glycerol 3-phosphate → CMP + H+ + Phosphatidylglycerophosphate (ditetradecanoyl, n-C14:0) in the cytosol. Phosphatidylglycerol synthase (n-C14:0), encoded by WP_044425749.1.
- H2O + Phosphatidylglycerophosphate (ditetradecanoyl, n-C14:0) → Phosphatidylglycerol (ditetradecanoyl, n-C14:0) + Phosphate in the cytosol. Phosphatidylglycerol phosphate phosphatase (n-C14:0), no gene assigned.
- CDP-1,2-ditetradecanoylglycerol + L-Serine → CMP + H+ + Phosphatidylserine (ditetradecanoyl, n-C14:0) in the cytosol. Phosphatidylserine syntase (n-C14:0), no gene assigned.
- H+ + Phosphatidylserine (ditetradecanoyl, n-C14:0) → CO2 + Phosphatidylethanolamine (ditetradecanoyl, n-C14:0) in the cytosol. Phosphatidylserine decarboxylase (n-C14:0), no gene assigned.
- H2O + 1,2-ditetradecanoyl-sn-glycerol 3-phosphate → 1,2-Diacyl-sn-glycerol (ditetradecanoyl, n-C14:0) + Phosphate in the cytosol. Phosphatidate phosphatase (n-C14:0), no gene assigned.
- 1,2-Diacyl-sn-glycerol (ditetradecanoyl, n-C14:0) + ATP → ADP + H+ + 1,2-ditetradecanoyl-sn-glycerol 3-phosphate in the cytosol. Diacylglycerol kinase (n-C14:0), encoded by WP_044432439.1.
- H2O + Tetradecanoyl-phosphate (n-C14:0) → 2 H+ + Phosphate + Tetradecanoate (n-C14:0) in the cytosol. Acylphosphatase (C14:0), encoded by WP_044433202.1.
- H+ + Phosphate + Cis-tetradec-7-enoyl-[acyl-carrier protein] (n-C14:1) → Acyl carrier protein + Tetradecanoyl-phosphate (n-C14:1) in the cytosol. Acyl-(acyl carrier protein):phosphate acyltransferase (C14:1), encoded by WP_044431708.1 or (WP_044425744.1 and WP_044431708.1).
- Glycerol 3-phosphate + Tetradecanoyl-phosphate (n-C14:1) → 1-tetradec-7-enoyl-sn-glycerol 3-phosphate + H+ + Phosphate in the cytosol. Acyl-phosphate:glycerol-3-phosphate acyltransferase (C14:1), encoded by WP_044433274.1.
- 1-tetradec-7-enoyl-sn-glycerol 3-phosphate + Cis-tetradec-7-enoyl-[acyl-carrier protein] (n-C14:1) → Acyl carrier protein + 1,2-ditetradec-7-enoyl-sn-glycerol 3-phosphate in the cytosol. 1-tetradec-7-enoyl-sn-glycerol 3-phosphate O-acyltransferase (n-C14:1) (EC 2.3.1.51), encoded by WP_044434234.1.
- CTP + H+ + 1,2-ditetradec-7-enoyl-sn-glycerol 3-phosphate → CDP-1,2-ditetradec-7-enoylglycerol + Diphosphate in the cytosol. CDP-diacylglycerol synthetase (n-C14:1) (EC 2.7.7.41), encoded by WP_052830829.1.
- CDP-1,2-ditetradec-7-enoylglycerol + Glycerol 3-phosphate → CMP + H+ + Phosphatidylglycerophosphate (ditetradec-7-enoyl, n-C14:1) in the cytosol. Phosphatidylglycerol synthase (n-C14:1), encoded by WP_044425749.1.
- H2O + Phosphatidylglycerophosphate (ditetradec-7-enoyl, n-C14:1) → Phosphatidylglycerol (ditetradec-7-enoyl, n-C14:1) + Phosphate in the cytosol. Phosphatidylglycerol phosphate phosphatase (n-C14:1), no gene assigned.
- H2O + 1,2-ditetradec-7-enoyl-sn-glycerol 3-phosphate → 1,2-Diacyl-sn-glycerol (ditetradec-7-enoyl, n-C14:1) + Phosphate in the cytosol. Phosphatidate phosphatase (n-C14:1), no gene assigned.
- 1,2-Diacyl-sn-glycerol (ditetradec-7-enoyl, n-C14:1) + ATP → ADP + H+ + 1,2-ditetradec-7-enoyl-sn-glycerol 3-phosphate in the cytosol. Diacylglycerol kinase (n-C14:1), encoded by WP_044432439.1.
- H2O + Tetradecanoyl-phosphate (n-C14:1) → 2 H+ + Phosphate + Tetradecenoate (n-C14:1) in the cytosol. Acylphosphatase (C14:1), encoded by WP_044433202.1.
- 2-Acyl-sn-glycero-3-phosphoethanolamine (n-C14:1) + ATP + Tetradecenoate (n-C14:1) → AMP + Phosphatidylethanolamine (ditetradec-7-enoyl, n-C14:1) + Diphosphate in the cytosol. 2-acyl-glycerophospho-ethanolamine acyltransferase (n-C14:1), no gene assigned.
- H+ + Palmitoyl-ACP (n-C16:0ACP) + Phosphate → Acyl carrier protein + Hexadecanoyl-phosphate (n-C16:0) in the cytosol. Acyl-(acyl carrier protein):phosphate acyltransferase (C16:0), encoded by WP_044431708.1 or (WP_044425744.1 and WP_044431708.1).
- Glycerol 3-phosphate + Hexadecanoyl-phosphate (n-C16:0) → 1-hexadecanoyl-sn-glycerol 3-phosphate + H+ + Phosphate in the cytosol. Acyl-phosphate:glycerol-3-phosphate acyltransferase (C16:0), encoded by WP_044433274.1.
- 1-hexadecanoyl-sn-glycerol 3-phosphate + Palmitoyl-ACP (n-C16:0ACP) → Acyl carrier protein + 1,2-dihexadecanoyl-sn-glycerol 3-phosphate in the cytosol. 1-hexadecanoyl-sn-glycerol 3-phosphate O-acyltransferase (n-C16:0) (EC 2.3.1.51), encoded by WP_044433501.1 or WP_044434234.1.
- CTP + H+ + 1,2-dihexadecanoyl-sn-glycerol 3-phosphate → CDP-1,2-dihexadecanoylglycerol + Diphosphate in the cytosol. CDP-diacylglycerol synthetase (n-C16:0) (EC 2.7.7.41), encoded by WP_052830829.1.
- CDP-1,2-dihexadecanoylglycerol + Glycerol 3-phosphate → CMP + H+ + Phosphatidylglycerophosphate (dihexadecanoyl, n-C16:0) in the cytosol. Phosphatidylglycerol synthase (n-C16:0) (EC 2.7.8.5), encoded by WP_044425749.1 or WP_044433661.1.
- H2O + Phosphatidylglycerophosphate (dihexadecanoyl, n-C16:0) → Phosphatidylglycerol (dihexadecanoyl, n-C16:0) + Phosphate in the cytosol. Phosphatidylglycerol phosphate phosphatase (n-C16:0) (EC 3.1.3.27), no gene assigned.
- CDP-1,2-dihexadecanoylglycerol + L-Serine → CMP + H+ + Phosphatidylserine (dihexadecanoyl, n-C16:0) in the cytosol. Phosphatidylserine syntase (n-C16:0) (EC 2.7.8.8), encoded by WP_044436395.1.
- H+ + Phosphatidylserine (dihexadecanoyl, n-C16:0) → CO2 + Phosphatidylethanolamine (dihexadecanoyl, n-C16:0) in the cytosol. Phosphatidylserine decarboxylase (n-C16:0) (EC 4.1.1.65), encoded by WP_044436393.1.
- H2O + 1,2-dihexadecanoyl-sn-glycerol 3-phosphate → 1,2-Diacyl-sn-glycerol (dihexadecanoyl, n-C16:0) + Phosphate in the cytosol. Phosphatidate phosphatase (n-C16:0) (EC 3.1.3.4), no gene assigned.
- 1,2-Diacyl-sn-glycerol (dihexadecanoyl, n-C16:0) + ATP → ADP + H+ + 1,2-dihexadecanoyl-sn-glycerol 3-phosphate in the cytosol. Diacylglycerol kinase (n-C16:0) (EC 2.7.1.107), encoded by WP_044432439.1.
- H2O + Hexadecanoyl-phosphate (n-C16:0) → 2 H+ + Hexadecanoate (n-C16:0) + Phosphate in the cytosol. Acylphosphatase (C16:0), encoded by WP_044433202.1.
- H+ + Cis-hexadec-9-enoyl-[acyl-carrier protein] (n-C16:1) + Phosphate → Acyl carrier protein + Hexadecanoyl-phosphate (n-C16:1) in the cytosol. Acyl-(acyl carrier protein):phosphate acyltransferase (C16:1), encoded by WP_044431708.1 or (WP_044425744.1 and WP_044431708.1).
- Glycerol 3-phosphate + Hexadecanoyl-phosphate (n-C16:1) → 1-hexadec-9-enoyl-sn-glycerol 3-phosphate + H+ + Phosphate in the cytosol. Acyl-phosphate:glycerol-3-phosphate acyltransferase (C16:1), encoded by WP_044433274.1.
- 1-hexadec-9-enoyl-sn-glycerol 3-phosphate + Cis-hexadec-9-enoyl-[acyl-carrier protein] (n-C16:1) → Acyl carrier protein + 1,2-dihexadec-9-enoyl-sn-glycerol 3-phosphate in the cytosol. 1-hexadec-7-enoyl-sn-glycerol 3-phosphate O-acyltransferase (n-C16:1) (EC 2.3.1.51), encoded by WP_044434234.1.
- CTP + H+ + 1,2-dihexadec-9-enoyl-sn-glycerol 3-phosphate → CDP-1,2-dihexadec-9-enoylglycerol + Diphosphate in the cytosol. CDP-diacylglycerol synthetase (n-C16:1) (EC 2.7.7.41), encoded by WP_052830829.1.
- CDP-1,2-dihexadec-9-enoylglycerol + Glycerol 3-phosphate → CMP + H+ + Phosphatidylglycerophosphate (dihexadec-9-enoyl, n-C16:1) in the cytosol. Phosphatidylglycerol synthase (n-C16:1) (EC 2.7.8.5), encoded by WP_044425749.1 or WP_044433661.1.
- H2O + Phosphatidylglycerophosphate (dihexadec-9-enoyl, n-C16:1) → Phosphatidylglycerol (dihexadec-9-enoyl, n-C16:1) + Phosphate in the cytosol. Phosphatidylglycerol phosphate phosphatase (n-C16:1) (EC 3.1.3.27), no gene assigned.
- H2O + 1,2-dihexadec-9-enoyl-sn-glycerol 3-phosphate → 1,2-Diacyl-sn-glycerol (dihexadec-9-enoyl, n-C16:1) + Phosphate in the cytosol. Phosphatidate phosphatase (n-C16:1), no gene assigned.
- 1,2-Diacyl-sn-glycerol (dihexadec-9-enoyl, n-C16:1) + ATP → ADP + H+ + 1,2-dihexadec-9-enoyl-sn-glycerol 3-phosphate in the cytosol. Diacylglycerol kinase (n-C16:1), encoded by WP_044432439.1.
- H2O + Hexadecanoyl-phosphate (n-C16:1) → 2 H+ + Hexadecenoate (n-C16:1) + Phosphate in the cytosol. Acylphosphatase (C16:1), encoded by WP_044433202.1.
- 2-Acyl-sn-glycero-3-phosphoethanolamine (n-C16:1) + ATP + Hexadecenoate (n-C16:1) → AMP + Phosphatidylethanolamine (dihexadec-9enoyl, n-C16:1) + Diphosphate in the cytosol. 2-acyl-glycerophospho-ethanolamine acyltransferase (n-C16:1), no gene assigned.
- H+ + Octadecanoyl-ACP (n-C18:0ACP) + Phosphate → Acyl carrier protein + Octadecanoyl-phosphate (n-C18:0) in the cytosol. Acyl-(acyl carrier protein):phosphate acyltransferase (C18:0), encoded by WP_044431708.1 or (WP_044425744.1 and WP_044431708.1).
- Glycerol 3-phosphate + Octadecanoyl-phosphate (n-C18:0) → 1-octadecanoyl-sn-glycerol 3-phosphate + H+ + Phosphate in the cytosol. Acyl-phosphate:glycerol-3-phosphate acyltransferase (C18:0), encoded by WP_044433274.1.
- 1-octadecanoyl-sn-glycerol 3-phosphate + Octadecanoyl-ACP (n-C18:0ACP) → Acyl carrier protein + 1,2-dioctadecanoyl-sn-glycerol 3-phosphate in the cytosol. 1-octadecanoyl-sn-glycerol 3-phosphate O-acyltransferase (n-C18:0) (EC 2.3.1.51), encoded by WP_044434234.1.
- CTP + H+ + 1,2-dioctadecanoyl-sn-glycerol 3-phosphate → CDP-1,2-dioctadecanoylglycerol + Diphosphate in the cytosol. CDP-diacylglycerol synthetase (n-C18:0) (EC 2.7.7.41), encoded by WP_052830829.1.
- CDP-1,2-dioctadecanoylglycerol + Glycerol 3-phosphate → CMP + H+ + Phosphatidylglycerophosphate (dioctadecanoyl, n-C18:0) in the cytosol. Phosphatidylglycerol synthase (n-C18:0) (EC 2.7.8.5), encoded by WP_044425749.1 or WP_044433661.1.
- H2O + Phosphatidylglycerophosphate (dioctadecanoyl, n-C18:0) → Phosphatidylglycerol (dioctadecanoyl, n-C18:0) + Phosphate in the cytosol. Phosphatidylglycerol phosphate phosphatase (n-C18:0) (EC 3.1.3.27), no gene assigned.
- CDP-1,2-dioctadecanoylglycerol + L-Serine → CMP + H+ + Phosphatidylserine (dioctadecanoyl, n-C18:0) in the cytosol. Phosphatidylserine syntase (n-C18:0) (EC 2.7.8.8), encoded by WP_044436395.1.
- H+ + Phosphatidylserine (dioctadecanoyl, n-C18:0) → CO2 + Phosphatidylethanolamine (dioctadecanoyl, n-C18:0) in the cytosol. Phosphatidylserine decarboxylase (n-C18:0) (EC 4.1.1.65), encoded by WP_044436393.1.
- H2O + 1,2-dioctadecanoyl-sn-glycerol 3-phosphate → 1,2-Diacyl-sn-glycerol (dioctadecanoyl, n-C18:0) + Phosphate in the cytosol. Phosphatidate phosphatase (n-C18:0), no gene assigned.
- 1,2-Diacyl-sn-glycerol (dioctadecanoyl, n-C18:0) + ATP → ADP + H+ + 1,2-dioctadecanoyl-sn-glycerol 3-phosphate in the cytosol. Diacylglycerol kinase (n-C18:0), encoded by WP_044432439.1.
- H2O + Octadecanoyl-phosphate (n-C18:0) → 2 H+ + Octadecanoate (n-C18:0) + Phosphate in the cytosol. Acylphosphatase (C18:0), encoded by WP_044433202.1.
- H+ + Cis-octadec-11-enoyl-[acyl-carrier protein] (n-C18:1) + Phosphate → Acyl carrier protein + Octadecanoyl-phosphate (n-C18:1) in the cytosol. Acyl-(acyl carrier protein):phosphate acyltransferase (C18:1), encoded by WP_044431708.1 or (WP_044425744.1 and WP_044431708.1).
- Glycerol 3-phosphate + Octadecanoyl-phosphate (n-C18:1) → 1-octadec-11-enoyl-sn-glycerol 3-phosphate + H+ + Phosphate in the cytosol. Acyl-phosphate:glycerol-3-phosphate acyltransferase (C18:1), encoded by WP_044433274.1.
- 1-octadec-11-enoyl-sn-glycerol 3-phosphate + Cis-octadec-11-enoyl-[acyl-carrier protein] (n-C18:1) → Acyl carrier protein + 1,2-dioctadec-11-enoyl-sn-glycerol 3-phosphate in the cytosol. 1-octadec-7-enoyl-sn-glycerol 3-phosphate O-acyltransferase (n-C18:1) (EC 2.3.1.51), encoded by WP_044434234.1.
- CTP + H+ + 1,2-dioctadec-11-enoyl-sn-glycerol 3-phosphate → CDP-1,2-dioctadec-11-enoylglycerol + Diphosphate in the cytosol. CDP-diacylglycerol synthetase (n-C18:1) (EC 2.7.7.41), encoded by WP_052830829.1.
- CDP-1,2-dioctadec-11-enoylglycerol + Glycerol 3-phosphate → CMP + H+ + Phosphatidylglycerophosphate (dioctadec-11-enoyl, n-C18:1) in the cytosol. Phosphatidylglycerol synthase (n-C18:1) (EC 2.7.8.5), encoded by WP_044425749.1 or WP_044433661.1.
- H2O + Phosphatidylglycerophosphate (dioctadec-11-enoyl, n-C18:1) → Phosphatidylglycerol (dioctadec-11-enoyl, n-C18:1) + Phosphate in the cytosol. Phosphatidylglycerol phosphate phosphatase (n-C18:1) (EC 3.1.3.27), no gene assigned.
- CDP-1,2-dioctadec-11-enoylglycerol + L-Serine → CMP + H+ + Phosphatidylserine (dioctadec-11-enoyl, n-C18:1) in the cytosol. Phosphatidylserine syntase (n-C18:1) (EC 2.7.8.8), no gene assigned.
- H+ + Phosphatidylserine (dioctadec-11-enoyl, n-C18:1) → CO2 + Phosphatidylethanolamine (dioctadec-11-enoyl, n-C18:1) in the cytosol. Phosphatidylserine decarboxylase (n-C18:1) (EC 4.1.1.65), no gene assigned.
- H2O + 1,2-dioctadec-11-enoyl-sn-glycerol 3-phosphate → 1,2-Diacyl-sn-glycerol (dioctadec-11-enoyl, n-C18:1) + Phosphate in the cytosol. Phosphatidate phosphatase (n-C18:1), no gene assigned.
- 1,2-Diacyl-sn-glycerol (dioctadec-11-enoyl, n-C18:1) + ATP → ADP + H+ + 1,2-dioctadec-11-enoyl-sn-glycerol 3-phosphate in the cytosol. Diacylglycerol kinase (n-C18:1), encoded by WP_044432439.1.
- H2O + Octadecanoyl-phosphate (n-C18:1) → 2 H+ + Octadecenoate (n-C18:1) + Phosphate in the cytosol. Acylphosphatase (C18:1), encoded by WP_044433202.1.
- Sn-Glycero-3-phosphocholine + H2O → Choline + Glycerol 3-phosphate + H+ in the cytosol. Glycerophosphodiester phosphodiesterase (Glycerophosphocholine) (EC 3.1.4.46), encoded by WP_044425588.1 or WP_044433168.1.
- Glycerol 3-phosphate + NAD+ ⇌ Dihydroxyacetone phosphate + H+ + NADH in the cytosol. Glycerol-3-phosphate dehydrogenase (NAD) (EC 1.1.1.94), encoded by WP_044427582.1 or WP_044428216.1.
- Dihydroxyacetone phosphate + H+ + NADPH → Glycerol 3-phosphate + NADP+ in the cytosol. Glycerol-3-phosphate dehydrogenase (NADP) (EC 1.1.1.94), encoded by WP_044428216.1.
- Glycerophosphoserine + H2O → Glycerol 3-phosphate + H+ + L-Serine in the cytosol. Glycerophosphodiester phosphodiesterase (Glycerophosphoserine) (EC 3.1.4.46), encoded by WP_044433168.1.
- Glycerophosphoglycerol + H2O → Glycerol + Glycerol 3-phosphate + H+ in the cytosol. Glycerophosphodiester phosphodiesterase (Glycerophosphoglycerol) (EC 3.1.4.46), encoded by WP_044433168.1.
- Sn-Glycero-3-phospho-1-inositol + H2O → Glycerol 3-phosphate + H+ + Myo-Inositol in the cytosol. Glycerophosphodiester phosphodiesterase (Glycerophosphoinositol) (EC 3.1.4.44), encoded by WP_044433168.1.
- 2-Acyl-sn-glycero-3-phosphoethanolamine (n-C16:0) + H2O → Sn-Glycero-3-phosphoethanolamine + H+ + Hexadecanoate (n-C16:0) in the cytosol. Lysophospholipase L2 (2-acylglycerophosphoethanolamine, n-C16:0) (EC 3.1.1.5), encoded by WP_084720738.1.
- Sn-Glycero-3-phosphoethanolamine + H2O → Ethanolamine + Glycerol 3-phosphate + H+ in the cytosol. Glycerophosphodiester phosphodiesterase (Glycerophosphoethanolamine) (EC 3.1.4.46), encoded by WP_044433168.1.
- H2O + Phosphatidylglycerophosphate (didodecanoyl, n-C12:0) → Phosphatidylglycerol (didodecanoyl, n-C12:0) + Phosphate in the periplasm. Phosphatidylglycerol phosphate phosphatase (periplasm, n-C14:0) (EC 3.1.3.27), no gene assigned.
- H2O + Phosphatidylglycerol (didodecanoyl, n-C12:0) → 1-Acyl-sn-glycero-3-phosphoglycerol (n-C12:0) + Dodecanoate (n-C12:0) + H+ in the periplasm. Phospholipase A2 (phosphatidylglycerol, n-C12:0) (periplasm), no gene assigned.
- 1-Acyl-sn-glycero-3-phosphoglycerol (n-C12:0) + H2O → Dodecanoate (n-C12:0) + Glycerophosphoglycerol + H+ in the periplasm. Lysophospholipase L1 (2-acylglycerophosphoglycerol, n-C12:0) (periplasm), encoded by WP_044433991.1.
- H2O + Phosphatidylglycerophosphate (ditetradecanoyl, n-C14:0) → Phosphatidylglycerol (ditetradecanoyl, n-C14:0) + Phosphate in the periplasm. Phosphatidylglycerol phosphate phosphatase (periplasm, n-C14:0), no gene assigned.
- 2 Phosphatidylglycerol (ditetradecanoyl, n-C14:0) ⇌ Cardiolipin (tetratetradecanoyl, n-C14:0) + Glycerol in the periplasm. Cardiolipin synthase (periplasmic, n-C14:0), encoded by WP_044434012.1 or WP_084720573.1.
- Cardiolipin (tetratetradecanoyl, n-C14:0) + H2O → H+ + 1,2-ditetradecanoyl-sn-glycerol 3-phosphate + Phosphatidylglycerol (ditetradecanoyl, n-C14:0) in the periplasm. Cardiolipin hydrolase (periplasm, n-C14:0), no gene assigned.
- H2O + 1,2-ditetradecanoyl-sn-glycerol 3-phosphate → 1-tetradecanoyl-sn-glycerol 3-phosphate + H+ + Tetradecanoate (n-C14:0) in the periplasm. Phospholipase A2 (phosphatidate, n-C14:0) (periplasm) (EC 3.1.1.4), no gene assigned.
- 1-tetradecanoyl-sn-glycerol 3-phosphate + H2O → Glycerol 3-phosphate + H+ + Tetradecanoate (n-C14:0) in the periplasm. Lysophospholipase L1 (2-acylglycerophosphotidate, n-C14:0) (periplasm) (EC 3.1.1.5), encoded by WP_044433991.1.
- 2 Phosphatidylglycerol (ditetradec-7-enoyl, n-C14:1) ⇌ Cardiolipin (tetratetradec-7-enoyl, n-C14:1) + Glycerol in the periplasm. Cardiolipin synthase (periplasmic, n-C14:1), encoded by WP_044434012.1 or WP_084720573.1.
- Cardiolipin (tetratetradec-7-enoyl, n-C14:1) + H2O → H+ + 1,2-ditetradec-7-enoyl-sn-glycerol 3-phosphate + Phosphatidylglycerol (ditetradec-7-enoyl, n-C14:1) in the periplasm. Cardiolipin hydrolase (periplasm, n-C14:1), no gene assigned.
- H2O + 1,2-ditetradec-7-enoyl-sn-glycerol 3-phosphate → 1-tetradec-7-enoyl-sn-glycerol 3-phosphate + H+ + Tetradecenoate (n-C14:1) in the periplasm. Phospholipase A2 (phosphatidate, n-C14:1) (periplasm) (EC 3.1.1.4), no gene assigned.
- 1-tetradec-7-enoyl-sn-glycerol 3-phosphate + H2O → Glycerol 3-phosphate + H+ + Tetradecenoate (n-C14:1) in the periplasm. Lysophospholipase L1 (2-acylglycerophosphotidate, n-C14:1) (periplasm) (EC 3.1.1.5), encoded by WP_044433991.1.
- 2 Phosphatidylglycerol (dihexadecanoyl, n-C16:0) ⇌ Cardiolipin (tetrahexadecanoyl, n-C16:0) + Glycerol in the periplasm. Cardiolipin synthase (periplasmic, n-C16:0), encoded by WP_044434012.1 or WP_084720573.1.
- Cardiolipin (tetrahexadecanoyl, n-C16:0) + H2O → H+ + 1,2-dihexadecanoyl-sn-glycerol 3-phosphate + Phosphatidylglycerol (dihexadecanoyl, n-C16:0) in the periplasm. Cardiolipin hydrolase (periplasm, n-C16:0), no gene assigned.
- H2O + 1,2-dihexadecanoyl-sn-glycerol 3-phosphate → 1-hexadecanoyl-sn-glycerol 3-phosphate + H+ + Hexadecanoate (n-C16:0) in the periplasm. Phospholipase A2 (phosphatidate, n-C16:0) (periplasm) (EC 3.1.1.4), no gene assigned.
- 1-hexadecanoyl-sn-glycerol 3-phosphate + H2O → Glycerol 3-phosphate + H+ + Hexadecanoate (n-C16:0) in the periplasm. Lysophospholipase L1 (2-acylglycerophosphotidate, n-C16:0) (periplasm) (EC 3.1.1.5), encoded by WP_044433991.1.
- 2 Phosphatidylglycerol (dihexadec-9-enoyl, n-C16:1) ⇌ Cardiolipin (tetrahexadec-9-enoyl, n-C16:1) + Glycerol in the periplasm. Cardiolipin synthase (periplasmic, n-C16:1), encoded by WP_044434012.1 or WP_084720573.1.
- Cardiolipin (tetrahexadec-9-enoyl, n-C16:1) + H2O → H+ + 1,2-dihexadec-9-enoyl-sn-glycerol 3-phosphate + Phosphatidylglycerol (dihexadec-9-enoyl, n-C16:1) in the periplasm. Cardiolipin hydrolase (periplasm, n-C16:1), no gene assigned.
- H2O + 1,2-dihexadec-9-enoyl-sn-glycerol 3-phosphate → 1-hexadec-9-enoyl-sn-glycerol 3-phosphate + H+ + Hexadecenoate (n-C16:1) in the periplasm. Phospholipase A2 (phosphatidate, n-C16:1) (periplasm), no gene assigned.
- 1-hexadec-9-enoyl-sn-glycerol 3-phosphate + H2O → Glycerol 3-phosphate + H+ + Hexadecenoate (n-C16:1) in the periplasm. Lysophospholipase L1 (2-acylglycerophosphotidate, n-C16:1) (periplasm), encoded by WP_044433991.1.
- 2 Phosphatidylglycerol (dioctadecanoyl, n-C18:0) ⇌ Cardiolipin (tetraoctadecanoyl, n-C18:0) + Glycerol in the periplasm. Cardiolipin synthase (periplasmic, n-C18:0), encoded by WP_044434012.1 or WP_084720573.1.
- Cardiolipin (tetraoctadecanoyl, n-C18:0) + H2O → H+ + 1,2-dioctadecanoyl-sn-glycerol 3-phosphate + Phosphatidylglycerol (dioctadecanoyl, n-C18:0) in the periplasm. Cardiolipin hydrolase (periplasm, n-C18:0), no gene assigned.
- H2O + 1,2-dioctadecanoyl-sn-glycerol 3-phosphate → 1-octadecanoyl-sn-glycerol 3-phosphate + H+ + Octadecanoate (n-C18:0) in the periplasm. Phospholipase A2 (phosphatidate, n-C18:0) (periplasm) (EC 3.1.1.4), no gene assigned.
- 1-octadecanoyl-sn-glycerol 3-phosphate + H2O → Glycerol 3-phosphate + H+ + Octadecanoate (n-C18:0) in the periplasm. Lysophospholipase L1 (2-acylglycerophosphotidate, n-C18:0) (periplasm) (EC 3.1.1.5), encoded by WP_044433991.1.
- 2 Phosphatidylglycerol (dioctadec-11-enoyl, n-C18:1) ⇌ Cardiolipin (tetraoctadec-11-enoyl, n-C18:1) + Glycerol in the periplasm. Cardiolipin synthase (periplasmic, n-C18:1), encoded by WP_044434012.1 or WP_084720573.1.
- Cardiolipin (tetraoctadec-11-enoyl, n-C18:1) + H2O → H+ + 1,2-dioctadec-11-enoyl-sn-glycerol 3-phosphate + Phosphatidylglycerol (dioctadec-11-enoyl, n-C18:1) in the periplasm. Cardiolipin hydrolase (periplasm, n-C18:1), no gene assigned.
- H2O + 1,2-dioctadec-11-enoyl-sn-glycerol 3-phosphate → 1-octadec-11-enoyl-sn-glycerol 3-phosphate + H+ + Octadecenoate (n-C18:1) in the periplasm. Phospholipase A2 (phosphatidate, n-C18:1) (periplasm), no gene assigned.
- 1-octadec-11-enoyl-sn-glycerol 3-phosphate + H2O → Glycerol 3-phosphate + H+ + Octadecenoate (n-C18:1) in the periplasm. Lysophospholipase L1 (2-acylglycerophosphotidate, n-C18:1) (periplasm), encoded by WP_044433991.1.
- H2O + Phosphatidylglycerophosphate (ditetradec-7-enoyl, n-C14:1) → Phosphatidylglycerol (ditetradec-7-enoyl, n-C14:1) + Phosphate in the periplasm. Phosphatidylglycerol phosphate phosphatase (periplasm, n-C14:1), no gene assigned.
- H2O + Phosphatidylglycerophosphate (dihexadecanoyl, n-C16:0) → Phosphatidylglycerol (dihexadecanoyl, n-C16:0) + Phosphate in the periplasm. Phosphatidylglycerol phosphate phosphatase (periplasm, n-C16:0) (EC 3.1.3.27), no gene assigned.
- H2O + Phosphatidylglycerophosphate (dihexadec-9-enoyl, n-C16:1) → Phosphatidylglycerol (dihexadec-9-enoyl, n-C16:1) + Phosphate in the periplasm. Phosphatidylglycerol phosphate phosphatase (periplasm, n-C16:1) (EC 3.1.3.27), no gene assigned.
- H2O + Phosphatidylglycerophosphate (dioctadecanoyl, n-C18:0) → Phosphatidylglycerol (dioctadecanoyl, n-C18:0) + Phosphate in the periplasm. Phosphatidylglycerol phosphate phosphatase (periplasm, n-C18:0) (EC 3.1.3.27), no gene assigned.
- H2O + Phosphatidylglycerophosphate (dioctadec-11-enoyl, n-C18:1) → Phosphatidylglycerol (dioctadec-11-enoyl, n-C18:1) + Phosphate in the periplasm. Phosphatidylglycerol phosphate phosphatase (periplasm, n-C18:1) (EC 3.1.3.27), no gene assigned.
- H2O + Phosphatidylethanolamine (didodecanoyl, n-C12:0) → 2-Acyl-sn-glycero-3-phosphoethanolamine (n-C12:0) + Dodecanoate (n-C12:0) + H+ in the periplasm. Phospholipase A1 (phosphatidylethanolamine, n-C12:0) (periplasm), no gene assigned.
- H2O + Phosphatidylethanolamine (ditetradec-7-enoyl, n-C14:1) → 2-Acyl-sn-glycero-3-phosphoethanolamine (n-C14:1) + H+ + Tetradecenoate (n-C14:1) in the periplasm. Phospholipase A1 (phosphatidylethanolamine, n-C14:1) (periplasm), no gene assigned.
- H2O + Phosphatidylethanolamine (dihexadec-9enoyl, n-C16:1) → 2-Acyl-sn-glycero-3-phosphoethanolamine (n-C16:1) + H+ + Hexadecenoate (n-C16:1) in the periplasm. Phospholipase A1 (phosphatidylethanolamine, n-C16:1) (periplasm), no gene assigned.
- H2O + 1,2-didodecanoyl-sn-glycerol 3-phosphate → 1-dodecanoyl-sn-glycerol 3-phosphate + Dodecanoate (n-C12:0) + H+ in the periplasm. Phospholipase A2 (phosphatidate, n-C12:0) (periplasm) (EC 3.1.1.4), no gene assigned.
- 1-dodecanoyl-sn-glycerol 3-phosphate + H2O → Dodecanoate (n-C12:0) + Glycerol 3-phosphate + H+ in the periplasm. Lysophospholipase L1 (2-acylglycerophosphotidate, n-C12:0) (periplasm) (EC 3.1.1.5), encoded by WP_044433991.1.
- H2O + Phosphatidylethanolamine (ditetradecanoyl, n-C14:0) → 1-Acyl-sn-glycero-3-phosphoethanolamine (n-C14:0) + H+ + Tetradecanoate (n-C14:0) in the periplasm. Phospholipase A2 (phosphatidylethanolamine, n-C14:0) (periplasm), no gene assigned.
- 1-Acyl-sn-glycero-3-phosphoethanolamine (n-C14:0) + H2O → Sn-Glycero-3-phosphoethanolamine + H+ + Tetradecanoate (n-C14:0) in the periplasm. Lysophospholipase L1 (2-acylglycerophosphoethanolamine, n-C14:0) (periplasm), encoded by WP_044433991.1.
- H2O + Phosphatidylethanolamine (dihexadecanoyl, n-C16:0) → 1-Acyl-sn-glycero-3-phosphoethanolamine (n-C16:0) + H+ + Hexadecanoate (n-C16:0) in the periplasm. Phospholipase A2 (phosphatidylethanolamine, n-C16:0) (periplasm), no gene assigned.
- 1-Acyl-sn-glycero-3-phosphoethanolamine (n-C16:0) + H2O → Sn-Glycero-3-phosphoethanolamine + H+ + Hexadecanoate (n-C16:0) in the periplasm. Lysophospholipase L1 (2-acylglycerophosphoethanolamine, n-C16:0) (periplasm), encoded by WP_044433991.1.
- H2O + Phosphatidylethanolamine (dioctadecanoyl, n-C18:0) → 1-Acyl-sn-glycero-3-phosphoethanolamine (n-C18:0) + H+ + Octadecanoate (n-C18:0) in the periplasm. Phospholipase A2 (phosphatidylethanolamine, n-C18:0) (periplasm), no gene assigned.
- 1-Acyl-sn-glycero-3-phosphoethanolamine (n-C18:0) + H2O → Sn-Glycero-3-phosphoethanolamine + H+ + Octadecanoate (n-C18:0) in the periplasm. Lysophospholipase L1 (2-acylglycerophosphoethanolamine, n-C18:0) (periplasm), encoded by WP_044433991.1.
- H2O + Phosphatidylethanolamine (dioctadec-11-enoyl, n-C18:1) → 1-Acyl-sn-glycero-3-phosphoethanolamine (n-C18:1) + H+ + Octadecenoate (n-C18:1) in the periplasm. Phospholipase A2 (phosphatidylethanolamine, n-C18:1) (periplasm), no gene assigned.
- 1-Acyl-sn-glycero-3-phosphoethanolamine (n-C18:1) + H2O → Sn-Glycero-3-phosphoethanolamine + H+ + Octadecenoate (n-C18:1) in the periplasm. Lysophospholipase L1 (2-acylglycerophosphoethanolamine, n-C18:1) (periplasm), encoded by WP_044433991.1.

Genes: WP_044431708.1, WP_044425744.1, WP_044434234.1, WP_044433501.1, WP_044433274.1, WP_044433202.1, WP_044434012.1, WP_084720573.1, WP_044432439.1, WP_052830829.1, WP_044427582.1, WP_044428216.1, WP_044425588.1, WP_044433168.1, WP_044433991.1, WP_084720738.1, WP_044425749.1, WP_044433661.1, WP_044436393.1, WP_044436395.1